Pathway: Flagellar assembly - Siccibacter colletis
KEGG pathway scol02040
Organism: Siccibacter colletis (Prokaryotes > Bacteria > Enterobacteria > Siccibacter)
Projected from a reference pathway through KEGG orthologs, so not all of it need apply to this organism.
Class: Cellular Processes > Cell motility

Genes
fliE (KFZ77_12120): flagellar hook-basal body complex protein FliE [K02408]
fliF (KFZ77_12125): flagellar M-ring protein FliF [K02409]
fliG (KFZ77_12130): flagellar motor switch protein FliG [K02410]
fliH (KFZ77_12135): flagellar assembly protein FliH [K02411]
fliI (KFZ77_12140): flagellum-specific ATP synthase FliI [K02412; EC 7.4.2.8]
fliJ (KFZ77_12145): flagella biosynthesis chaperone FliJ [K02413]
KFZ77_12150: flagellar hook-length control protein FliK [K02414]
fliL (KFZ77_12155): flagellar basal body-associated protein FliL [K02415]
fliM (KFZ77_12160): flagellar motor switch protein FliM [K02416]
fliN (KFZ77_12165): flagellar motor switch protein FliN [K02417]
fliO (KFZ77_12170): flagellar type III secretion system protein FliO [K02418]
fliP (KFZ77_12175): flagellar type III secretion system pore protein FliP [K02419]
fliQ (KFZ77_12180): flagellar biosynthesis protein FliQ [K02420]
fliR (KFZ77_12185): flagellar type III secretion system protein FliR [K02421]
KFZ77_11795: flagellar protein FlhE [K03516]
flhA (KFZ77_11800): flagellar biosynthesis protein FlhA [K02400]
flhB (KFZ77_11805): flagellar type III secretion system protein FlhB [K02401]
flgA (KFZ77_07215): flagellar basal body P-ring formation protein FlgA [K02386]
flgB (KFZ77_07220): flagellar basal body rod protein FlgB [K02387]
flgC (KFZ77_07225): flagellar basal body rod protein FlgC [K02388]
flgD (KFZ77_07230): flagellar hook assembly protein FlgD [K02389]
flgE (KFZ77_07235): flagellar hook protein FlgE [K02390]
KFZ77_07240: flagellar basal body rod protein FlgF [K02391]
flgG (KFZ77_07245): flagellar basal-body rod protein FlgG [K02392]
flgH (KFZ77_07250): flagellar basal body L-ring protein FlgH [K02393]
KFZ77_07255: flagellar basal body P-ring protein FlgI [K02394]
flgJ (KFZ77_07260): flagellar assembly peptidoglycan hydrolase FlgJ [K02395]
flgK (KFZ77_07265): flagellar hook-associated protein FlgK [K02396]
flgL (KFZ77_07270): flagellar hook-associated protein FlgL [K02397]
KFZ77_00385: flagellin [K02406]
KFZ77_12090: flagellin FliC [K02406]
fliS (KFZ77_12100): flagellar export chaperone FliS [K02422]
fliT (KFZ77_12105): flagella biosynthesis regulatory protein FliT [K02423]
motA (KFZ77_11900): flagellar motor stator protein MotA [K02556]
motB (KFZ77_11895): flagellar motor protein MotB [K02557]
flgM (KFZ77_07210): anti-sigma-28 factor FlgM [K02398]
flgN (KFZ77_07205): flagella biosynthesis chaperone FlgN [K02399]
tcyJ (KFZ77_12070): cystine ABC transporter substrate-binding protein [K02424]
fliZ (KFZ77_12075): flagella biosynthesis regulatory protein FliZ [K02425]
rpoD (KFZ77_02875): RNA polymerase sigma factor RpoD [K03086]
flhD (KFZ77_11910): flagellar transcriptional regulator FlhD [K02403]
flhC (KFZ77_11905): flagellar transcriptional regulator FlhC [K02402]
rpoN (KFZ77_02205): RNA polymerase factor sigma-54 [K03092]
fliA (KFZ77_12080): RNA polymerase sigma factor FliA [K02405]
sctL (KFZ77_09435): type III secretion system stator protein SctL [K03223]
